GMP biosynthesis in Actinocatenispora rupis

Class: Purine metabolism. Proteins placed by automatic annotation (unreviewed entries).

Sub-pathway: GMP from XMP (L-Gln route)
Step 1 of 1: GMP synthase (glutamine-hydrolyzing) (EC 6.3.5.2). Genes: guaA_2 (Aru02nite_25660, A0A8J3NCE4)
  XMP + L-glutamine + ATP + H2O = GMP + L-glutamate + AMP + diphosphate + 2 H(+) [RHEA:11680]
